Terpenoid backbone biosynthesis in Dehalobacterium formicoaceticum DMC
Subsystem of AGORA2 Dehalobacterium formicoaceticum DMC, a genome-scale metabolic model of Dehalobacterium formicoaceticum DMC, version 2.01. It holds 11 reactions and 9 genes.

1. 1-deoxy-D-xylulose 5-phosphate synthase (DXPS), EC 4.1.3.37
   Glyceraldehyde 3-phosphate + H+ + Pyruvate => CO2 + 1-deoxy-D-xylulose 5-phosphate  (cytosol)
   Genes: CEQ75_RS12400

2. 1-deoxy-D-xylulose reductoisomerase, reversible (DXPRIr), EC 1.1.1.267
   1-deoxy-D-xylulose 5-phosphate + H+ + NADPH <=> 2-C-methyl-D-erythritol 4-phosphate + NADP+  (cytosol)
   Genes: CEQ75_RS09855

3. 2-C-methyl-D-erythritol 4-phosphate cytidylyltransferase (MEPCT), EC 2.7.7.60
   2-C-methyl-D-erythritol 4-phosphate + CTP + H+ => 4-(cytidine 5-diphospho)-2-C-methyl-D-erythritol + Diphosphate  (cytosol)
   Genes: CEQ75_RS05550

4. 4-(cytidine 5-diphospho)-2-C-methyl-D-erythritol kinase (CDPMEK), EC 2.7.1.148
   4-(cytidine 5-diphospho)-2-C-methyl-D-erythritol + ATP => 2-phospho-4-(cytidine 5-diphospho)-2-C-methyl-D-erythritol + ADP + H+  (cytosol)
   Genes: CEQ75_RS05065

5. 2-C-methyl-D-erythritol 2,4-cyclodiphosphate synthase (MECDPS), EC 4.6.1.12
   2-phospho-4-(cytidine 5-diphospho)-2-C-methyl-D-erythritol => 2-C-methyl-D-erythritol 2,4-cyclodiphosphate + CMP  (cytosol)
   Genes: CEQ75_RS05555

6. 2C-methyl-D-erythritol 2,4 cyclodiphosphate dehydratase (MECDPDH2), EC 1.17.7.1
   2-C-methyl-D-erythritol 2,4-cyclodiphosphate + NADH => 1-hydroxy-2-methyl-2-(E)-butenyl 4-diphosphate + H2O + NAD+  (cytosol)
   Genes: CEQ75_RS09865

7. 1-hydroxy-2-methyl-2-(E)-butenyl 4-diphosphate reductase (ipdp) (IPDPS), EC 1.17.1.2
   1-hydroxy-2-methyl-2-(E)-butenyl 4-diphosphate + H+ + NADH => H2O + Isopentenyl diphosphate + NAD+  (cytosol)

8. geranylgeranyltranstransferase (GGTT), EC 2.5.1.81
   2-trans,6-trans,10-trans-geranylgeranyl diphosphate(3-) + Isopentenyl diphosphate => all-trans-Pentaprenyl diphosphate + Diphosphate  (cytosol)
   Genes: (CEQ75_RS04480 or CEQ75_RS15385) or CEQ75_RS07310

9. trans-pentaprenyltranstransferase (PPTT), EC 2.5.1.90
   Isopentenyl diphosphate + all-trans-Pentaprenyl diphosphate => all-trans-Hexaprenyl diphosphate + Diphosphate  (cytosol)
   Genes: (CEQ75_RS15385 or CEQ75_RS04480) or CEQ75_RS07310

10. trans-hexaprenyltranstransferase (HEXTT), EC 2.5.1.30
   all-trans-Hexaprenyl diphosphate + Isopentenyl diphosphate => all-trans-Heptaprenyl diphosphate + Diphosphate  (cytosol)
   Genes: (CEQ75_RS15385 or CEQ75_RS04480) and CEQ75_RS07310

11. all-trans-Heptaprenyltransferase (HETT), EC 2.5.1.90
   all-trans-Heptaprenyl diphosphate + Isopentenyl diphosphate => all-trans-Octaprenyl diphosphate + Diphosphate  (cytosol)

Genes: CEQ75_RS05065, CEQ75_RS09855, CEQ75_RS12400, CEQ75_RS04480, CEQ75_RS15385, CEQ75_RS07310, CEQ75_RS09865, CEQ75_RS05555, CEQ75_RS05550